EMBL GEMs Halolactibacillus alkaliphilus CGMCC 1 6843: Starch and sucrose metabolism
Organism: Halolactibacillus alkaliphilus CGMCC 1 6843
6 reactions and 7 genes.
The model file names no subsystems; reactions are grouped by the subsystem or pathway that their identifiers have in BiGG, VMH, KEGG or MetaCyc, so a group may be only a fragment of its pathway.

1. Beta-glucosidase (BGLA), EC 3.2.1.74
   H2O + Cellobiose → 2 D-Glucose  (cytosol)
   Genes: WP_089800530.1 or WP_089803482.1

2. Beta-glucoside kinase (BGLK)
   ATP + H2O + Cellobiose → ADP + D-Glucose 6-phosphate + D-Glucose + H+  (cytosol)
   Genes: WP_089802520.1

3. Beta-fructofuranosidase (FFSD1r)
   H2O + Alpha,alpha'-Trehalose 6-phosphate → D-Fructose + D-Glucose 6-phosphate  (cytosol)
   Genes: WP_089799889.1

4. Maltose 6  phosphate glucosidase (MAL6PG), EC 3.2.1.122
   H2O + Maltose 6'-phosphate → D-Glucose 6-phosphate + D-Glucose  (cytosol)
   Genes: WP_089799889.1

5. Alpha glucosidase (MALT), EC 3.2.1.20
   H2O + Maltose → 2 D-Glucose  (cytosol)
   Genes: WP_089803199.1 or WP_089803200.1

6. Maltose phosphorylase (MPL), EC 2.4.1.8
   Maltose + Phosphate → D-Glucose + Beta D Glucose 1 phosphate  (cytosol)
   Genes: WP_089800476.1

Genes: WP_089800530.1, WP_089803482.1, WP_089802520.1, WP_089799889.1, WP_089803199.1, WP_089803200.1, WP_089800476.1